A KEGG organism pathway
Organism: Sphingomonas qomolangmaensis (Prokaryotes > Bacteria > Alphaproteobacteria > Sphingomonas)
The steps and any description are KEGG's general ones. This genome's genes are matched to them by orthology.

Reaction sequence 1:
Step 1: Pyruvate + Thiamin diphosphate => 2-(alpha-Hydroxyethyl)thiamine diphosphate. Pyruvate + Thiamin diphosphate <=> 2-(alpha-Hydroxyethyl)thiamine diphosphate + CO2 (R00014, EC 1.2.4.1). Catalysed by pyruvate dehydrogenase E1 component subunit alpha: pdhA (NMP03_03640); pyruvate dehydrogenase E1 component subunit beta: NMP03_03645.
Step 2: 2-(alpha-Hydroxyethyl)thiamine diphosphate + Enzyme N6-(lipoyl)lysine <=> [Dihydrolipoyllysine-residue acetyltransferase] S-acetyldihydrolipoyllysine + Thiamin diphosphate (R03270, EC 1.2.4.1). Catalysed by pyruvate dehydrogenase E1 component subunit alpha: pdhA; pyruvate dehydrogenase E1 component subunit beta: NMP03_03645.
Step 3: [Dihydrolipoyllysine-residue acetyltransferase] S-acetyldihydrolipoyllysine => Acetyl-CoA + Enzyme N6-(dihydrolipoyl)lysine. Acetyl-CoA + Enzyme N6-(dihydrolipoyl)lysine <=> CoA + [Dihydrolipoyllysine-residue acetyltransferase] S-acetyldihydrolipoyllysine (R02569, EC 2.3.1.12). Catalysed by pyruvate dehydrogenase E2 component (dihydrolipoyllysine-residue acetyltransferase): NMP03_01255.
Alternative to steps 1-3: Pyruvate => Acetyl-CoA. Pyruvate + CoA + NAD+ <=> Acetyl-CoA + CO2 + NADH + H+ (R00209, EC 1.2.1.104). Catalysed by pyruvate dehydrogenase E1 component subunit alpha: pdhA; pyruvate dehydrogenase E1 component subunit beta: NMP03_03645; dihydrolipoyl dehydrogenase: lpdA (NMP03_01270), lpdA (NMP03_15975); pyruvate dehydrogenase E2 component (dihydrolipoyllysine-residue acetyltransferase): NMP03_01255.
Step 4: Enzyme N6-(dihydrolipoyl)lysine <=> Enzyme N6-(lipoyl)lysine. Enzyme N6-(dihydrolipoyl)lysine + NAD+ <=> Enzyme N6-(lipoyl)lysine + NADH + H+ (R07618, EC 1.8.1.4). Catalysed by dihydrolipoyl dehydrogenase: lpdA.

Reaction sequence 2:
Step 1: Octanoyl-[acp] => [Lipoyl-carrier protein E2]-N6-octanoyl-L-lysine. Octanoyl-[acp] + Lipoyl-carrier protein E2 <=> [Lipoyl-carrier protein E2]-N6-octanoyl-L-lysine + Acyl-carrier protein (R12427, EC 2.3.1.181). Catalysed by lipoyl(octanoyl) transferase: lipB (NMP03_00175).
Step 2: [Lipoyl-carrier protein E2]-N6-octanoyl-L-lysine => Enzyme N6-(dihydrolipoyl)lysine. [Lipoyl-carrier protein E2]-N6-octanoyl-L-lysine + [Fe-S] cluster scaffold protein carrying a [4Fe-4S]2+ cluster + 2 S-Adenosyl-L-methionine + 2 Reduced [2Fe-2S] ferredoxin + 8 H+ <=> Enzyme N6-(dihydrolipoyl)lysine + [Fe-S] cluster scaffold protein + 2 Hydrogen sulfide + 4 Fe2+ + 2 L-Methionine + 2 5'-Deoxyadenosine + 2 Oxidized [2Fe-2S] ferredoxin (R12423, EC 2.8.1.8). Catalysed by lipoyl synthase: lipA (NMP03_04425).
Step 3: From the substrate of step 1: Octanoyl-[acp] => [Glycine cleavage system H]-N6-octanoyl-L-lysine. Octanoyl-[acp] + Glycine cleavage system H <=> [Glycine cleavage system H]-N6-octanoyl-L-lysine + Acyl-carrier protein (R12428, EC 2.3.1.181). Catalysed by lipoyl(octanoyl) transferase: lipB.
Step 4: [Glycine cleavage system H]-N6-octanoyl-L-lysine => Dihydrolipoylprotein. [Glycine cleavage system H]-N6-octanoyl-L-lysine + [Fe-S] cluster scaffold protein carrying a [4Fe-4S]2+ cluster + 2 S-Adenosyl-L-methionine + 2 Reduced [2Fe-2S] ferredoxin + 8 H+ <=> Dihydrolipoylprotein + [Fe-S] cluster scaffold protein + 2 Hydrogen sulfide + 4 Fe2+ + 2 L-Methionine + 2 5'-Deoxyadenosine + 2 Oxidized [2Fe-2S] ferredoxin (R12424, EC 2.8.1.8). Catalysed by lipoyl synthase: lipA.

Reaction sequence 3:
Step 1: Glycine + Lipoylprotein <=> [Protein]-S8-aminomethyldihydrolipoyllysine + CO2 (R03425, EC 1.4.4.2). Catalysed by glycine cleavage system P protein (glycine dehydrogenase) subunit 1: gcvPA (NMP03_09140); glycine cleavage system P protein (glycine dehydrogenase) subunit 2: gcvPB (NMP03_09135).
Step 2: [Protein]-S8-aminomethyldihydrolipoyllysine + Tetrahydrofolate <=> Dihydrolipoylprotein + 5,10-Methylenetetrahydrofolate + Ammonia (R04125, EC 2.1.2.10). Catalysed by glycine cleavage system T protein (aminomethyltransferase): gcvT (NMP03_09150).
Step 3: Dihydrolipoylprotein <=> Lipoylprotein. Dihydrolipoylprotein + NAD+ <=> Lipoylprotein + NADH + H+ (R03815, EC 1.8.1.4). Catalysed by dihydrolipoyl dehydrogenase: lpdA.
Step 4: From the substrate of step 2: Glycine + Tetrahydrofolate => Ammonia + 5,10-Methylenetetrahydrofolate. Glycine + Tetrahydrofolate + NAD+ <=> 5,10-Methylenetetrahydrofolate + Ammonia + CO2 + NADH + H+ (R01221, EC 1.4.1.27). Catalysed by glycine cleavage system P protein (glycine dehydrogenase) subunit 1: gcvPA; glycine cleavage system P protein (glycine dehydrogenase) subunit 2: gcvPB; dihydrolipoyl dehydrogenase: lpdA; glycine cleavage system T protein (aminomethyltransferase): gcvT; glycine cleavage system H protein: gcvH (NMP03_09145).

Further reactions:
Links Enzyme N6-(dihydrolipoyl)lysine + 2-Methylpropanoyl-CoA and [Dihydrolipoyllysine-residue (2-methylpropanoyl)transferase] S-(2-methylpropanoyl)dihydrolipoyllysine. 2-Methylpropanoyl-CoA + Enzyme N6-(dihydrolipoyl)lysine <=> CoA + [Dihydrolipoyllysine-residue (2-methylpropanoyl)transferase] S-(2-methylpropanoyl)dihydrolipoyllysine (R02662, EC 2.3.1.168). Catalysed by 2-oxoisovalerate dehydrogenase E2 component (dihydrolipoyl transacylase): NMP03_11500.
Links Enzyme N6-(dihydrolipoyl)lysine + (S)-2-Methylbutanoyl-CoA and [Dihydrolipoyllysine-residue (2-methylpropanoyl)transferase] S-(2-methylbutanoyl)dihydrolipoyllysine. (S)-2-Methylbutanoyl-CoA + Enzyme N6-(dihydrolipoyl)lysine <=> CoA + [Dihydrolipoyllysine-residue (2-methylpropanoyl)transferase] S-(2-methylbutanoyl)dihydrolipoyllysine (R03174, EC 2.3.1.168). Catalysed by 2-oxoisovalerate dehydrogenase E2 component (dihydrolipoyl transacylase): NMP03_11500.
Links Enzyme N6-(dihydrolipoyl)lysine + 3-Methylbutanoyl-CoA and [Dihydrolipoyllysine-residue (2-methylpropanoyl)transferase] S-(3-methylbutanoyl)dihydrolipoyllysine. 3-Methylbutanoyl-CoA + Enzyme N6-(dihydrolipoyl)lysine <=> CoA + [Dihydrolipoyllysine-residue (2-methylpropanoyl)transferase] S-(3-methylbutanoyl)dihydrolipoyllysine (R04097, EC 2.3.1.168). Catalysed by 2-oxoisovalerate dehydrogenase E2 component (dihydrolipoyl transacylase): NMP03_11500.
2-Oxoglutarate + Thiamin diphosphate => 3-Carboxy-1-hydroxypropyl-ThPP. 2-Oxoglutarate + Thiamin diphosphate <=> 3-Carboxy-1-hydroxypropyl-ThPP + CO2 (R00621, EC 1.2.4.2). Catalysed by 2-oxoglutarate dehydrogenase E1 component: NMP03_15990.
3-Carboxy-1-hydroxypropyl-ThPP + Enzyme N6-(lipoyl)lysine <=> [Dihydrolipoyllysine-residue succinyltransferase] S-succinyldihydrolipoyllysine + Thiamin diphosphate (R03316, EC 1.2.4.2). Catalysed by 2-oxoglutarate dehydrogenase E1 component: NMP03_15990.
Links Thiamin diphosphate + 3-Methyl-2-oxobutanoic acid and 2-Methyl-1-hydroxypropyl-ThPP. 3-Methyl-2-oxobutanoic acid + Thiamin diphosphate <=> 2-Methyl-1-hydroxypropyl-ThPP + CO2 (R07599, EC 1.2.4.4). Catalysed by 2-oxoisovalerate dehydrogenase E1 component subunit alpha: NMP03_11510; 2-oxoisovalerate dehydrogenase E1 component subunit beta: NMP03_11505.
Links 2-Methyl-1-hydroxypropyl-ThPP + Enzyme N6-(lipoyl)lysine and Thiamin diphosphate + [Dihydrolipoyllysine-residue (2-methylpropanoyl)transferase] S-(2-methylpropanoyl)dihydrolipoyllysine. 2-Methyl-1-hydroxypropyl-ThPP + Enzyme N6-(lipoyl)lysine <=> [Dihydrolipoyllysine-residue (2-methylpropanoyl)transferase] S-(2-methylpropanoyl)dihydrolipoyllysine + Thiamin diphosphate (R07600, EC 1.2.4.4). Catalysed by 2-oxoisovalerate dehydrogenase E1 component subunit alpha: NMP03_11510; 2-oxoisovalerate dehydrogenase E1 component subunit beta: NMP03_11505.
Links Thiamin diphosphate + 4-Methyl-2-oxopentanoate and 3-Methyl-1-hydroxybutyl-ThPP. 4-Methyl-2-oxopentanoate + Thiamin diphosphate <=> 3-Methyl-1-hydroxybutyl-ThPP + CO2 (R07601, EC 1.2.4.4). Catalysed by 2-oxoisovalerate dehydrogenase E1 component subunit alpha: NMP03_11510; 2-oxoisovalerate dehydrogenase E1 component subunit beta: NMP03_11505.
Links 3-Methyl-1-hydroxybutyl-ThPP + Enzyme N6-(lipoyl)lysine and Thiamin diphosphate + [Dihydrolipoyllysine-residue (2-methylpropanoyl)transferase] S-(3-methylbutanoyl)dihydrolipoyllysine. 3-Methyl-1-hydroxybutyl-ThPP + Enzyme N6-(lipoyl)lysine <=> [Dihydrolipoyllysine-residue (2-methylpropanoyl)transferase] S-(3-methylbutanoyl)dihydrolipoyllysine + Thiamin diphosphate (R07602, EC 1.2.4.4). Catalysed by 2-oxoisovalerate dehydrogenase E1 component subunit alpha: NMP03_11510; 2-oxoisovalerate dehydrogenase E1 component subunit beta: NMP03_11505.
Links Thiamin diphosphate + (S)-3-Methyl-2-oxopentanoic acid and 2-Methyl-1-hydroxybutyl-ThPP. (S)-3-Methyl-2-oxopentanoic acid + Thiamin diphosphate <=> 2-Methyl-1-hydroxybutyl-ThPP + CO2 (R07603, EC 1.2.4.4). Catalysed by 2-oxoisovalerate dehydrogenase E1 component subunit alpha: NMP03_11510; 2-oxoisovalerate dehydrogenase E1 component subunit beta: NMP03_11505.
Links 2-Methyl-1-hydroxybutyl-ThPP + Enzyme N6-(lipoyl)lysine and Thiamin diphosphate + [Dihydrolipoyllysine-residue (2-methylpropanoyl)transferase] S-(2-methylbutanoyl)dihydrolipoyllysine. 2-Methyl-1-hydroxybutyl-ThPP + Enzyme N6-(lipoyl)lysine <=> [Dihydrolipoyllysine-residue (2-methylpropanoyl)transferase] S-(2-methylbutanoyl)dihydrolipoyllysine + Thiamin diphosphate (R07604, EC 1.2.4.4). Catalysed by 2-oxoisovalerate dehydrogenase E1 component subunit alpha: NMP03_11510; 2-oxoisovalerate dehydrogenase E1 component subunit beta: NMP03_11505.
[Dihydrolipoyllysine-residue succinyltransferase] S-glutaryldihydrolipoyllysine => Enzyme N6-(dihydrolipoyl)lysine + Glutaryl-CoA. Glutaryl-CoA + Enzyme N6-(dihydrolipoyl)lysine <=> CoA + [Dihydrolipoyllysine-residue succinyltransferase] S-glutaryldihydrolipoyllysine (R02571, EC 2.3.1.61). Catalysed by 2-oxoglutarate dehydrogenase E2 component (dihydrolipoamide succinyltransferase): odhB (NMP03_15985).
[Dihydrolipoyllysine-residue succinyltransferase] S-succinyldihydrolipoyllysine => Succinyl-CoA + Enzyme N6-(dihydrolipoyl)lysine. Succinyl-CoA + Enzyme N6-(dihydrolipoyl)lysine <=> CoA + [Dihydrolipoyllysine-residue succinyltransferase] S-succinyldihydrolipoyllysine (R02570, EC 2.3.1.61). Catalysed by 2-oxoglutarate dehydrogenase E2 component (dihydrolipoamide succinyltransferase): odhB.

The pathway described above: Lipoic acid metabolism - Sphingomonas qomolangmaensis
KEGG pathway sqo00785
Class: Metabolism > Metabolism of cofactors and vitamins

Modules complete in this genome:
Glycine cleavage system (M00621)
Pyruvate oxidation, pyruvate => acetyl-CoA (M00307)
Lipoic acid biosynthesis, plants and bacteria, octanoyl-ACP => dihydrolipoyl-E2/H (M00881)
